1-phosphatidylinositol 3-phosphate 5-kinase

Organism: Rattus norvegicus

Subunits
T-complex protein 1 subunit gamma (Cct3, UniProt Q6P502). Molecular chaperone; assists the folding of proteins upon ATP hydrolysis. As part of the BBS/CCT complex may play a role in the assembly of BBSome, a complex involved in ciliogenesis regulating transports vesicles to the cilia. Known to play a role, in vitro, in the folding of actin and tubulin. Plays a role in the assembly of the von Hippel-Lindau ubiquitination complex (By similarity). Interacts with DNAAF4 (By similarity).
Phosphatidylinositide phosphatase SAC1 (Sacm1l, UniProt Q9ES21), EC 3.1.3.-. Phosphoinositide phosphatase that hydrolyzes phosphatidylinositol 3-phosphate (PtdIns(3)P) and phosphatidylinositol 4-phosphate (PtdIns(4)P) (By similarity). Has low activity towards PtdIns(3,5)P2 (PubMed:10887188).
Protein VAC14 homolog (Vac14, UniProt Q80W92). The PI(3,5)P2 regulatory complex regulates both the synthesis and turnover of phosphatidylinositol 3,5-bisphosphate (PtdIns(3,5)P2). Acts as a positive activator of PIKfyve kinase activity. Also required to maintain normal levels of phosphatidylinositol 3-phosphate (PtdIns(3)P) and phosphatidylinositol 5-phosphate (PtdIns(5)P). Plays a role in the biogenesis of endosome carrier vesicles (ECV) / multivesicular bodies (MVB) transport intermediates from early endosomes (By similarity).

Reactions catalysed
1-phosphatidyl-1D-myo-inositol 4-phosphate + Adenosine triphosphate => 1-phosphatidyl-1D-myo-inositol 4,5-biphosphate + Adenosine diphosphate
PIP(18:1(9Z)/16:0) + Adenosine triphosphate => PIP2(16:0/18:1(9Z)) + Adenosine diphosphate